A KEGG organism pathway
Organism: Borreliella kurtenbachii (Prokaryotes > Bacteria > Spirochaetota > Borreliella)
Genes are placed on KEGG's reference pathway by orthology. The organism may not use every step.
Only part of this genome's gene assignments is listed here.

## Genes
rpoB (QIA22_02480): DNA-directed RNA polymerase subunit beta [K03043; EC 2.7.7.6]
rpoC (QIA22_02475): DNA-directed RNA polymerase subunit beta' [K03046; EC 2.7.7.6]

Name of this pathway: RNA polymerase - Borreliella kurtenbachii
KEGG pathway bku03020
Class: Genetic Information Processing > Transcription
